Organism: Clostridium cylindrosporum DSM 605. Proteins placed by automatic annotation (unreviewed entries).

Other members. Genes: lspA (CLCY_2c01980, A0A0J8DAW3)

Pathway: lipoprotein biosynthesis (signal peptide cleavage) (protein modification) in Clostridium cylindrosporum DSM 605.
